Pathway: Linoleic acid metabolism - Folsomia candida
KEGG pathway fcd00591
Organism: Folsomia candida (Eukaryotes > Animals > other Arthropods > Springtails)
Derived from the reference map by orthology, which does not show that the pathway is active here.
Class: Metabolism > Lipid metabolism

[Reactions]
- Phosphatidylcholine => Linoleate. Phosphatidylcholine + H2O <=> 1-Acyl-sn-glycero-3-phosphocholine + Linoleate (R07064, EC 3.1.1.4). Catalysed by secretory phospholipase A2: 110844249, 110850584, 110853446, 110856515, 110856517, 110859570, 110861348, 110862572, 110862859; HRAS-like suppressor 3: 110858124, 110862918.
